MapMan bin: Solute transport > carrier-mediated transport > DMT superfamily > solute transporter (NIPA)
Species: Lolium perenne
Database: MapMan bin assignment (PLAZA 5.0)
Identifier: 24.2.1.4
Parent bin: Solute transport > carrier-mediated transport > DMT superfamily

Genes assigned to this bin (10):
- V3.Lp_chr3_0G21278
- V3.Lp_chr3_0G25202
- V3.Lp_chr3_0G15666
- V3.Lp_chr7_0.1G7466
- V3.Lp_chr1_0G17206
- V3.Lp_chr2_0G14366
- V3.Lp_chr7_0.1G12228
- V3.Lp_chr6_0G10054
- V3.Lp_chr6_0G3776
- V3.Lp_chr4_0G11410
